A KEGG organism pathway
Organism: Bacillus zhangzhouensis (Prokaryotes > Bacteria > Bacilli > Bacillus)
Genes are placed on KEGG's reference pathway by orthology. The organism may not use every step.
Only part of this genome's gene assignments is listed here.

[Genes]
  NF868_07700: DNA ligase D [K01971; EC 6.5.1.1]

The pathway described above: Non-homologous end-joining - Bacillus zhangzhouensis
KEGG pathway bzh03450
Class: Genetic Information Processing > Replication and repair
